Organism: Homo sapiens
Evidence: text mining, prediction, high-throughput screens or automatic expansion of pathway diagrams; not curated as such by hand

Text-mined or predicted regulation:
Transcription factors without a cited paper, each regulates transcription of [this gene product]: GATA1 [ENCODE-proximal]; ZNF263 [PAZAR, DoRothEA confidence D]

Intercellular roles and location: intracellular, plasma membrane, transmembrane

Target: TSPO2
Identifier: Q5TGU0
Protein name: Translocator protein 2